# Galactose metabolism - Mariniflexile litorale
KEGG pathway mlil00052
Organism: Mariniflexile litorale (Prokaryotes > Bacteria > Bacteroidota > Mariniflexile)
The steps and any description are KEGG's general ones. This genome's genes are matched to them by orthology.
Only part of this genome's gene assignments is listed here.
Class: Metabolism > Carbohydrate metabolism

Galactose degradation, Leloir pathway, galactose => alpha-D-glucose-1P (module M00632, complete in this genome):
1. D-Galactose <=> alpha-D-Galactose (R10619, EC 5.1.3.3). Catalysed by aldose 1-epimerase: QLS71_007585, QLS71_014760.
2. alpha-D-Galactose => alpha-D-Galactose 1-phosphate. ATP + alpha-D-Galactose <=> ADP + alpha-D-Galactose 1-phosphate (R01092, EC 2.7.1.6). Catalysed by galactokinase: galK (QLS71_014235).
3. alpha-D-Galactose 1-phosphate + UDP-glucose <=> UDP-alpha-D-galactose + D-Glucose 1-phosphate. UDP-glucose + alpha-D-Galactose 1-phosphate <=> D-Glucose 1-phosphate + UDP-alpha-D-galactose (R00955, EC 2.7.7.12). Catalysed by UDPglucose--hexose-1-phosphate uridylyltransferase: QLS71_014230.
4. UDP-alpha-D-galactose <=> UDP-glucose. UDP-glucose <=> UDP-alpha-D-galactose (R00291, EC 5.1.3.2). Catalysed by UDP-glucose 4-epimerase: galE (QLS71_004820).

Further reactions:
D-Tagatose 6-phosphate <=> D-Tagatose 1,6-bisphosphate. D-Tagatose 6-phosphate + ATP <=> D-Tagatose 1,6-bisphosphate + ADP (R03236, EC 2.7.1.11). Catalysed by 6-phosphofructokinase 1: pfkA (QLS71_015100).
D-Tagatose 6-phosphate <=> D-Tagatose 1,6-bisphosphate. CTP + D-Tagatose 6-phosphate <=> CDP + D-Tagatose 1,6-bisphosphate (R03237, EC 2.7.1.11). Catalysed by 6-phosphofructokinase 1: pfkA.
D-Tagatose 6-phosphate <=> D-Tagatose 1,6-bisphosphate. UTP + D-Tagatose 6-phosphate <=> UDP + D-Tagatose 1,6-bisphosphate (R03238, EC 2.7.1.11). Catalysed by 6-phosphofructokinase 1: pfkA.
D-Tagatose 6-phosphate <=> D-Tagatose 1,6-bisphosphate. ITP + D-Tagatose 6-phosphate <=> IDP + D-Tagatose 1,6-bisphosphate (R03239, EC 2.7.1.11). Catalysed by 6-phosphofructokinase 1: pfkA.
D-Galactose <=> D-Tagatose (R13545, EC 5.3.1.4). Catalysed by L-arabinose isomerase: araA (QLS71_009620).
Lactose => alpha-D-Glucose + D-Galactose. Lactose + H2O <=> alpha-D-Glucose + D-Galactose (R01678, EC 3.2.1.23). Catalysed by beta-galactosidase: QLS71_001310, QLS71_001405, QLS71_001460, galB (QLS71_001705), QLS71_002335, QLS71_002355, QLS71_004835, QLS71_009450, QLS71_009575, QLS71_013555.
Galactan => D-Galactose. Galactan + H2O <=> D-Galactose + Galactan (R01105, EC 3.2.1.23). Catalysed by beta-galactosidase: QLS71_001310, QLS71_001405, QLS71_001460, galB, QLS71_002335, QLS71_002355, QLS71_004835, QLS71_009450, QLS71_009575, QLS71_013555; beta-galactosidase: QLS71_009310, QLS71_014435.
Sucrose => D-Glucose + D-Fructose. Sucrose + H2O <=> D-Fructose + D-Glucose (R00801, EC 3.2.1.20). Catalysed by alpha-glucosidase: QLS71_007160, QLS71_012145, QLS71_014425.
D-Glucose 1-phosphate <=> alpha-D-Glucose 6-phosphate (R00959, EC 5.4.2.2). Catalysed by phosphoglucomutase: QLS71_002055.

Modules complete in this genome:
Galactose degradation, Leloir pathway, galactose => alpha-D-glucose-1P (M00632)
UDP-Gal biosynthesis, Gal => UDP-Gal (M00554)
